MapMan bin: Protein translocation > nucleus > nucleocytoplasmic transport > cargo receptor activities > import karyopherin (IMB1)
Species: Saccharum spontaneum
Database: MapMan bin assignment (PLAZA 5.0)
Identifier: 23.5.1.2.2
Parent bin: Protein translocation > nucleus > nucleocytoplasmic transport > cargo receptor activities

Genes assigned to this bin (10):
Sspon.04G0002700-2C, Sspon.02G0059770-1D, Sspon.02G0029040-3C, Sspon.04G0002700-1A, Sspon.02G0029040-2B, Sspon.07G0010120-2B, Sspon.02G0029040-4D, Sspon.07G0010120-1A, Sspon.04G0002700-3D, Sspon.02G0029040-1A
